EMBL GEMs Desulforegula conservatrix Mb1Pa: Exchange and demand reactions
Organism: Desulforegula conservatrix Mb1Pa
135 reactions.

Boundary reactions, extracellular space, both ways: (S)-Propane-1,2-diol; H2O; 2',3'-Cyclic AMP; 2',3'-Cyclic CMP; 2',3'-Cyclic GMP; 2',3'-Cyclic UMP; H+; 2-Phosphoglycolate; L-Leucine; 3-Methylbutanoic acid; 4-Aminobenzoate; L-Alanine; Chloride; Acetoacetate; Acetaldehyde; Acetate; Choline; Phosphate; Adenosine; Ammonium; L-Asparagine; D-Alanine; L-Glutamine; Glycine; L-Threonine; L-Arginine; Cys-Gly; N-Acetyl-D-glucosamine(anhydrous)N-Acetylmuramic acid; D Arabinose; Fe3+; L-Lysine; Ornithine; L-Phenylalanine; Arsenite; Arsenate; Potassium; L-Proline; Methanol; Butanol; Butyrate (n-C4:0); Benzoate; Calcium; Choline sulfate; Citrate; Magnesium; Mn2+; Co2+; Zinc; Succinate; Formate; Oxalate; CO2; Cu2+; O2; L-Glutamate; Cytidine; Diacetyl; Deoxyadenosine; Decanoate (n-C10:0); Deoxycytidine; Dodecanoate (n-C12:0); D-Serine; Deoxyuridine; Hexadecanoate (n-C16:0); Hexadecenoate (n-C16:1); Octadecanoate (n-C18:0); Octadecenoate (n-C18:1); Tetradecanoate (n-C14:0); Ethanolamine; Ethanol; H2; Fe2+; Folate; D-Fructose; D-Glucuronate; Glycolate; Glycerol; 4-Amino-4-deoxy-L-arabinose modified core oligosaccharide lipid A (G. metallireducens, variant 2); Guanosine; Guanine; Hydrogen sulfide; 4-Hydroxyphenylacetate; Hypoxanthine; Hexanoate (n-C6:0); Isobutyrate; Indole 3 acetaldehyde; L-Isoleucine; Myo-Inositol; KDO(2)-lipid IV(A); L-alanine-L-glutamate; KDO(2)-lipid (A); D-Mannose 1-phosphate; D-Mannose; L-Methionine; Molybdate; Nicotinamide; Nitrite; Nitrate; Nitric oxide; Uridine; Undecaprenyl diphosphate galactose-rhamnose-mannose-abequose-acetyl; Octanoate (n-C8:0); Phenylacetic acid; (R)-Pantothenate; Propionate (n-C3:0); Phenylpropanoate; D-O-Phosphoserine; Putrescine; Pyruvate; Quinate; Sulfate; Urate; L-Tryptophan; L-Valine; Ribitol; Spermidine; D-Ribose; Sulfite; Sulfur; D-tartrate; Thiamin; Thymidine; Thymine; Trimethylamine; Trimethylamine N-oxide; Toluene; Thiosulfate; Tetradecenoate (n-C14:1); Uracil.

Boundary reactions, cytosol, leaves the system: P-Cresol; 4-Hydroxy-benzyl alcohol; 5'-deoxyribose; Bis-molybdopterin guanine dinucleotide; Lipoate (protein bound); Siroheme.